A KEGG organism pathway
Organism: Mus caroli (Ryukyu mouse) (Eukaryotes > Animals > Mammals > Rodents)
Genes are placed on KEGG's reference pathway by orthology. The organism may not use every step.

## Genes
  Cdk7 (110307638): cyclin-dependent kinase 7 [K02202; EC 2.7.11.22, 2.7.11.23]
  Tbp (110284117): TATA-box-binding protein isoform X1 [K03120]
  Tbpl2 (110289978): TATA box-binding protein-like protein 2 isoform X1 [K03120]
  Tbpl1 (110303300): TATA box-binding protein-like protein 1 [K03120]
  Gtf2i (110295500): general transcription factor II-I isoform X1 [K03121]
  Gtf2a1l (110283714): TFIIA-alpha and beta-like factor isoform X1 [K03122]
  Gtf2a1 (110306868): transcription initiation factor IIA subunit 1 isoform X1 [K03122]
  Gtf2a2 (110301632): transcription initiation factor IIA subunit 2 isoform X1 [K03123]
  Gtf2b (110291159): transcription initiation factor IIB [K03124]
  Taf1 (110286457): transcription initiation factor TFIID subunit 1 isoform X3 [K03125; EC 2.3.1.48, 2.7.11.1]
  Taf12 (110293419): transcription initiation factor TFIID subunit 12 [K03126]
  Taf13 (110291432): transcription initiation factor TFIID subunit 13 [K03127]
  Taf2 (110310429): transcription initiation factor TFIID subunit 2 isoform X3 [K03128]
  Taf4b (110284728): transcription initiation factor TFIID subunit 4B [K03129]
  Taf4 (110307685): transcription initiation factor TFIID subunit 4 [K03129]
  Taf5 (110285626): transcription initiation factor TFIID subunit 5 [K03130]
  Taf5l (110299929): TAF5-like RNA polymerase II p300/CBP-associated factor-associated factor 65 kDa subunit 5L [K03130]
  Taf6l (110285972): TAF6-like RNA polymerase II p300/CBP-associated factor-associated factor 65 kDa subunit 6L [K03131]
  Taf6 (110293974): transcription initiation factor TFIID subunit 6 [K03131]
  Taf7 (110284917): transcription initiation factor TFIID subunit 7 [K03132]
  Taf7l (110286944): transcription initiation factor TFIID subunit 7-like [K03132]
  110303205: transcription initiation factor TFIID subunit 7-like [K03132]
  Taf9b (110286986): transcription initiation factor TFIID subunit 9B [K03133]
  Taf10 (110299377): transcription initiation factor TFIID subunit 10 [K03134]
  Taf11 (110312410): transcription initiation factor TFIID subunit 11 [K03135]
  Gtf2e1 (110312002): LOW QUALITY PROTEIN: general transcription factor IIE subunit 1 [K03136]
  Gtf2e2 (110299788): transcription initiation factor IIE subunit beta [K03137]
  Gtf2f1 (110312444): general transcription factor IIF subunit 1 [K03138]
  Gtf2f2 (110309245): general transcription factor IIF subunit 2 [K03139; EC 5.6.2.-]
  Gtf2h1 (110297362): general transcription factor IIH subunit 1 [K03141]
  110307932: general transcription factor IIH subunit 2 isoform X2 [K03142]
  Gtf2h3 (110295022): general transcription factor IIH subunit 3 [K03143]
  Gtf2h4 (110312547): general transcription factor IIH subunit 4 [K03144]
  Ccnh (110307865): cyclin-H [K06634]
  Mnat1 (110307011): CDK-activating kinase assembly factor MAT1 isoform X2 [K10842]
  Ercc3 (110284503): general transcription and DNA repair factor IIH helicase subunit XPB [K10843; EC 5.6.2.4]
  Ercc2 (110297582): general transcription and DNA repair factor IIH helicase subunit XPD [K10844; EC 5.6.2.3]
  Gtf2h5 (110284051): general transcription factor IIH subunit 5 [K10845]
  Taf9 (110308333): transcription initiation factor TFIID subunit 9 [K14535]
  Taf8 (110312610): transcription initiation factor TFIID subunit 8 isoform X1 [K14649]
  Taf3 (110290055): transcription initiation factor TFIID subunit 3 isoform X1 [K14650]
  Taf15 (110305595): TATA-binding protein-associated factor 2N isoform X1 [K14651]

Name of this pathway: Basal transcription factors - Mus caroli (Ryukyu mouse)
KEGG pathway mcal03022
Class: Genetic Information Processing > Transcription
